Cobalamine/B12 biosynthesis in Hippea maritima DSM 10411

Genome GCF_000194135.1 (Campylobacterota); 17 of 24 orthologous groups present.

- CysG, Uroporphyrinogen-III C-methyltransferase (COG0007; EC 2.1.1.107): HIPMA_RS08310 (WP_013682584.1, 238 aa)
  uroporphyrinogen III + 2 S-adenosyl-L-methionine = precorrin-2 + 2 S-adenosyl-L-homocysteine + H(+)
- CobF, Precorrin-2 methylase (COG2243; EC 2.1.1.130): HIPMA_RS08315 (WP_013682585.1, 231 aa)
  precorrin-2 + S-adenosyl-L-methionine = precorrin-3A + S-adenosyl-L-homocysteine + H(+)
- CobJ, Precorrin-3B methylase (COG1010; EC 2.1.1.131): HIPMA_RS08260 (WP_013682574.1, 241 aa)
  precorrin-3B + S-adenosyl-L-methionine = precorrin-4 + S-adenosyl-L-homocysteine + 3 H(+)
- CobM, Precorrin-4 methylase (COG2875; EC 2.1.1.133;EC 2.1.1.271): HIPMA_RS08270 (WP_013682576.1, 249 aa)
  precorrin-4 + S-adenosyl-L-methionine = precorrin-5 + S-adenosyl-L-homocysteine; Co-precorrin-4 + S-adenosyl-L-methionine = Co-precorrin-5A + S-adenosyl-L-homocysteine + H(+)
- CobK, Precorrin-6x reductase (COG2099; EC 1.3.1.54): HIPMA_RS08325 (WP_013682587.1, 225 aa)
  precorrin-6B + NADP(+) = precorrin-6A + NADPH + 2 H(+)
- CobL, Precorrin-6B methylase 1 (COG2241; EC 2.1.1.132): HIPMA_RS08275 (WP_013682577.1, 203 aa)
  precorrin-6B + 2 S-adenosyl-L-methionine = precorrin-8X + 2 S-adenosyl-L-homocysteine + CO2 + 3 H(+)
- CobH, Precorrin-8X methylmutase CbiC/CobH (COG2082; EC 5.4.99.61): HIPMA_RS08320 (WP_013682586.1, 204 aa)
  precorrin-8X + 3 H(+) = hydrogenobyrinate
- CobB, Cobyrinic acid a,c-diamide synthase (COG1797; EC 6.3.5.9;EC6.3.5.11): HIPMA_RS08285 (WP_013682579.1, 440 aa)
  hydrogenobyrinate + 2 L-glutamine + 2 ATP + 2 H2O = hydrogenobyrinate a,c-diamide + 2 L-glutamate + 2 ADP + 2 phosphate + 2 H(+); cob(II)yrinate + 2 L-glutamine + 2 ATP + 2 H2O = cob(II)yrinate a,c diamide + 2 L-glutamate + 2 ADP + 2 phosphate + 2 H(+)
- BtuR, ATP:corrinoid adenosyltransferase (COG2109; EC 2.5.1.17): HIPMA_RS02575 (WP_013681511.1, 172 aa)
  (1) 2 cob(II)alamin + reduced [electron-transfer flavoprotein] + 2 ATP = 2 adenosylcob(III)alamin + 2 triphosphate + oxidized [electron-transfer flavoprotein] + 3 H(+). (2) 2 cob(II)yrinate a,c diamide + reduced [electron-transfer flavoprotein] + 2 ATP = 2 adenosylcob(III)yrinate a,c-diamide + 2 triphosphate + oxidized [electron-transfer flavoprotein] + 3 H(+)
- CobQ, Cobyric acid synthase (COG1492; EC 6.3.5.10): HIPMA_RS00360 (WP_013681099.1, 467 aa)
  adenosylcob(III)yrinate a,c-diamide + 4 L-glutamine + 4 ATP + 4 H2O = adenosylcob(III)yrate + 4 L-glutamate + 4 ADP + 4 phosphate + 4 H(+)
- CbiB, Cobalamin biosynthesis protein CobD/CbiB (COG1270; EC 6.3.1.10): HIPMA_RS00365 (WP_013681100.1, 329 aa)
  (1) (R)-1-aminopropan-2-yl phosphate + adenosylcob(III)yrate + ATP = adenosylcob(III)inamide phosphate + ADP + phosphate + H(+). (2) (R)-1-aminopropan-2-ol + adenosylcob(III)yrate + ATP = adenosylcob(III)inamide + ADP + phosphate + H(+)
- CobU, Adenosyl cobinamide kinase/adenosyl cobinamide phosphate guanylyltransferase (COG2087; EC 2.7.7.62;EC 2.7.1.156): HIPMA_RS06815 (WP_013682309.1, 165 aa)
  adenosylcob(III)inamide phosphate + GTP + H(+) = adenosylcob(III)inamide-GDP + diphosphate; (1) adenosylcob(III)inamide + GTP = adenosylcob(III)inamide phosphate + GDP + H(+). (2) adenosylcob(III)inamide + ATP = adenosylcob(III)inamide phosphate + ADP + H(+)
- CobS, Cobalamin synthase CobS (adenosylcobinamide-GDP ribazoletransferase) (COG0368; EC 2.7.8.26): HIPMA_RS00350 (WP_280985302.1, 233 aa)
  (1) alpha-ribazole + adenosylcob(III)inamide-GDP = adenosylcob(III)alamin + GMP + H(+). (2) alpha-ribazole 5'-phosphate + adenosylcob(III)inamide-GDP = adenosylcob(III)alamin 5'-phosphate + GMP + H(+)
- CbiK, Cobalamin biosynthesis protein CbiK, Co2+ chelatase (COG4822; EC 4.99.1.3): HIPMA_RS08290 (WP_013682580.1, 324 aa)
  (1) Co-sirohydrochlorin + 2 H(+) = sirohydrochlorin + Co(2+). (2) Co-precorrin-2 + 3 H(+) = precorrin-2 + Co(2+)
- CbiG, Cobalt-precorrin 5A hydrolase (COG2073; EC 3.7.1.12): HIPMA_RS08265 (WP_218915350.1, 265 aa)
  Co-precorrin-5A + H2O = Co-precorrin-5B + acetaldehyde + H(+)
- CbiD, Cobalt-precorrin-5B methyltransferase (COG1903; EC 2.1.1.195): HIPMA_RS08280 (WP_013682578.1, 325 aa)
  Co-precorrin-5B + S-adenosyl-L-methionine = Co-precorrin-6A + S-adenosyl-L-homocysteine
- CobT, NaMN:DMB phosphoribosyltransferase (COG2038; EC 2.4.2.21): HIPMA_RS00345 (WP_013681096.1, 357 aa)
  5,6-dimethylbenzimidazole + nicotinate beta-D-ribonucleotide = alpha-ribazole 5'-phosphate + nicotinate + H(+)
Not found in this genome: CobL (COG2242), CobN (COG1429), CobT2 (COG4547), PduO (COG2096), CobY (COG2266), SirB (COG2138), CbiZ (COG1865)
